# Toll-like receptor signaling pathway - Oncorhynchus kisutch (coho salmon)
KEGG pathway oki04620
Organism: Oncorhynchus kisutch (coho salmon) (Eukaryotes > Animals > Fishes > other Teleostei)
The steps and any description are KEGG's general ones. This genome's genes are matched to them by orthology.
Class: Organismal Systems > Immune system

[Interactions and regulation (reference wiring, genes placed by orthology)]
- tlr1 binds tlr2/109901726 [TLR2]/109903645 [TLR2].
- tlr2/109901726 [TLR2]/109903645 [TLR2] activates 109869907 [RAC1]/109877280 [RAC1]/109900051 [RAC1] and the complex of myd88 + tirap.
- 109869907 [RAC1]/109877280 [RAC1]/109900051 [RAC1] activates pik3ca group (pik3ca, pik3cd, pik3r1, 109871673 [PIK3CA_B_D], 109874860 [PIK3CA_B_D], zgc:158659, 109904887 [PIK3CA_B_D], 109909476 [PIK3CA_B_D], 109872010 [PIK3R1_2_3], 109872194 [PIK3R1_2_3], 109874091 [PIK3R1_2_3], 109874483 [PIK3R1_2_3], 109874924 [PIK3R1_2_3], 109879398 [PIK3R1_2_3], 109884450 [PIK3R1_2_3], 109889124 [PIK3R1_2_3], 109898154 [PIK3R1_2_3], 109902379 [PIK3R1_2_3], 116376685 [PIK3R1_2_3]).
- pik3ca group indirectly activates akt3a group (akt3a, akt2, 109865689 [AKT], 109866261 [AKT], 109872584 [AKT], 109876052 [AKT], 109878741 [AKT], 109889623 [AKT], 109894542 [AKT], 109900814 [AKT], 109903998 [AKT]).
- akt3a group indirectly activates 109864709 [NFKB1]/109905106 [NFKB1]/109897090 [RELA].
- 109864709 [NFKB1]/109905106 [NFKB1]/109897090 [RELA] induces expression of 109875902 [TNF]/109882167 [TNF]/109902079 [TNF], 109883834 [IL1B], il6/109880070 [IL6] and 109893517 [IL8]/109906806 [IL8].
- myd88 activates the complex of irak1 + irak4.
- The complex of irak1 + irak4 activates traf6/116365776 [TRAF6].
- traf6/116365776 [TRAF6] activates map3k7 group (map3k7, 109894616 [MAP3K7], 109900657 [MAP3K7], 109903913 [MAP3K7]).
- map3k7 group activates ikbkb, map2k6/109870395 [MAP2K6]/109876913 [MAP2K6] and map2k4b group (map2k4b, map2k4, 109865234 [MAP2K4], 109898690 [MAP2K4], 109865775 [MAP2K7], 109888878 [MAP2K7]) by phosphorylation.
- ikbkb phosphorylates 109866279 [NFKBIA] group (109866279 [NFKBIA], 109894366 [NFKBIA], 109900591 [NFKBIA], 109904205 [NFKBIA]).
- 109866279 [NFKBIA] group inhibits 109864709 [NFKB1]/109905106 [NFKB1]/109897090 [RELA].
- map2k4b group phosphorylates mapk10 group (mapk10, 109864614 [JNK], 109865387 [JNK], 109870023 [JNK], 109877945 [JNK], 109878717 [JNK], 109889737 [JNK], 109899560 [JNK]).
- mapk10 group phosphorylates fosaa group (fosaa, 109879520 [FOS], 109879526 [FOS], 109880621 [FOS], 109880626 [FOS], 109893938 [FOS]).
- fosaa group induces expression of 109875902 [TNF]/109882167 [TNF]/109902079 [TNF], 109883834 [IL1B], il6/109880070 [IL6] and 109893517 [IL8]/109906806 [IL8].
- map2k6/109870395 [MAP2K6]/109876913 [MAP2K6] phosphorylates mapk12a group (mapk12a, mapk13, 109867732 [P38], 109869005 [P38], 109869370 [P38], 109890804 [P38], 109896382 [P38], 109896695 [P38], 109899655 [P38], 109908345 [P38], 109908353 [P38], 109910316 [P38], 109910317 [P38], 109910318 [P38]).
- mapk12a group activates fosaa group.
- The complex of myd88 + tirap activates traf6/116365776 [TRAF6].
- 109884754 [MAP3K7IP1]/109885531 [MAP3K7IP1] binds tab2/109900675 [MAP3K7IP2] and map3k7 group.
- The complex of ikbkb + 109865430 [IKBKA]/109865571 [IKBKA]/109869960 [IKBKA] + ikbkg/109885021 [IKBKG] activates 109864709 [NFKB1]/109905106 [NFKB1].
- tlr5/109908346 [TLR5] activates myd88.
- 109871759 [RIPK1]/109883234 [RIPK1] inhibits traf6/116365776 [TRAF6].
- map3k8/109899545 [MAP3K8] inhibits 109864709 [NFKB1]/109905106 [NFKB1].
- map3k8/109899545 [MAP3K8] phosphorylates map2k1 group (map2k1, map2k2b, map2k2a, 109872320 [MAP2K2], 109897850 [MAP2K2]).
- map2k1 group phosphorylates 109881705 [ERK] group (109881705 [ERK], 109882760 [ERK], 109893105 [ERK], 109898211 [ERK]).
- 109881705 [ERK] group activates fosaa group.
- tlr3 activates ticam1.
- ticam1 activates the complex of traf6/116365776 [TRAF6] + 109871759 [RIPK1]/109883234 [RIPK1].
- The complex of traf6/116365776 [TRAF6] + 109871759 [RIPK1]/109883234 [RIPK1] activates map3k7 group.
- tlr9 group (tlr9, tlr7, tlr8b, tmsb4x, 109870891 [TLR8], 109874182 [TLR8]) binds myd88.
- myd88 activates irak1.
- irak4 binds traf6/116365776 [TRAF6].
- irak4 activates irak1 by phosphorylation.
- irak1 activates irf7/109889483 [IRF7] by phosphorylation.
- irf7/109889483 [IRF7] induces expression of 109865544 [IFNA] group (109865544 [IFNA], 109892216 [IFNA], 109892217 [IFNA], 109893215 [IFNA], 109893223 [IFNA], 109897265 [IFNA], 109897568 [IFNA], 109897571 [IFNA], 116374324 [IFNA], 116375741 [IFNA], 116375745 [IFNA]).
- traf6/116365776 [TRAF6] activates irf7/109889483 [IRF7] by phosphorylation.
- The complex of 109886895 [TBK1]/116371233 [TBK1] + ikbke/109891510 [IKBKE] activates irf7/109889483 [IRF7] and irf3 by phosphorylation.
- irf3 induces expression of 109874166 [CXCL10] and cxcl-c13b/109896435 [CXCL9].
- 109865430 [IKBKA]/109865571 [IKBKA]/109869960 [IKBKA] phosphorylates irf7/109889483 [IRF7].
- 109865544 [IFNA] group activates crfb2.
- crfb2 activates 109875139 [JAK1] group (109875139 [JAK1], 109882067 [JAK1], 109898129 [JAK1], 109902847 [JAK1]) and 109888159 [TYK2]/109893483 [TYK2].
- 109888159 [TYK2]/109893483 [TYK2] activates the complex of stat2 + 109865728 [STAT1].
- The complex of stat2 + 109865728 [STAT1] induces expression of 109874166 [CXCL10].
- 109875139 [JAK1] group activates the complex of stat2 + 109865728 [STAT1].
- 109865728 [STAT1] induces expression of cxcl-c13b/109896435 [CXCL9].

[Genes]
- 109871673: phosphatidylinositol 4,5-bisphosphate 3-kinase catalytic subunit alpha isoform-like [K00922; EC 2.7.1.153]
- 109874860: phosphatidylinositol 4,5-bisphosphate 3-kinase catalytic subunit alpha isoform [K00922; EC 2.7.1.153]
- zgc:158659 (109878486): LOW QUALITY PROTEIN: phosphatidylinositol 4,5-bisphosphate 3-kinase catalytic subunit alpha isoform [K00922; EC 2.7.1.153]
- pik3ca (109902648): phosphatidylinositol 4,5-bisphosphate 3-kinase catalytic subunit alpha isoform isoform X1 [K00922; EC 2.7.1.153]
- 109904887: phosphatidylinositol 4,5-bisphosphate 3-kinase catalytic subunit beta isoform-like [K00922; EC 2.7.1.153]
- pik3cd (109908041): phosphatidylinositol 4,5-bisphosphate 3-kinase catalytic subunit delta isoform isoform X1 [K00922; EC 2.7.1.153]
- 109909476: phosphatidylinositol 4,5-bisphosphate 3-kinase catalytic subunit beta isoform [K00922; EC 2.7.1.153]
- ctsk (109902021): cathepsin K-like [K01371; EC 3.4.22.38]
- 109908581: cathepsin K [K01371; EC 3.4.22.38]
- 109864709: nuclear factor NF-kappa-B p105 subunit isoform X1 [K02580]
- 109905106: nuclear factor NF-kappa-B p105 subunit [K02580]
- pik3r1 (109868638): phosphatidylinositol 3-kinase regulatory subunit alpha isoform X1 [K02649]
- 109872010: phosphatidylinositol 3-kinase regulatory subunit gamma [K02649]
- 109872194: phosphatidylinositol 3-kinase regulatory subunit gamma-like [K02649]
- 109874091: phosphatidylinositol 3-kinase regulatory subunit alpha-like isoform X5 [K02649]
- 109874483: phosphatidylinositol 3-kinase regulatory subunit gamma [K02649]
- 109874924: phosphatidylinositol 3-kinase regulatory subunit gamma [K02649]
- 109879398: phosphatidylinositol 3-kinase regulatory subunit gamma-like isoform X1 [K02649]
- 109884450: phosphatidylinositol 3-kinase regulatory subunit alpha [K02649]
- 109889124: phosphatidylinositol 3-kinase regulatory subunit gamma [K02649]
- 109898154: phosphatidylinositol 3-kinase regulatory subunit gamma isoform X1 [K02649]
- 109902379: phosphatidylinositol 3-kinase regulatory subunit gamma [K02649]
- 116376685: phosphatidylinositol 3-kinase regulatory subunit alpha-like [K02649]
- 109871759: receptor-interacting serine/threonine-protein kinase 1 isoform X1 [K02861; EC 2.7.11.1]
- 109883234: receptor-interacting serine/threonine-protein kinase 1-like [K02861; EC 2.7.11.1]
- 109875902: tumor necrosis factor superfamily, member 2 [K03156]
- 109882167: tumor necrosis factor superfamily, member 2 [K03156]
- 109902079: tumor necrosis factor superfamily, member 2 [K03156]
- traf6 (109877755): TNF receptor-associated factor 6 [K03175; EC 2.3.2.27]
- 116365776: TNF receptor-associated factor 6-like [K03175; EC 2.3.2.27]
- map2k1 (109883542): dual specificity mitogen-activated protein kinase kinase 1 [K04368; EC 2.7.12.2]
- 109872320: dual specificity mitogen-activated protein kinase kinase 2 isoform X2 [K04369; EC 2.7.12.2]
- map2k2b (109874662): dual specificity mitogen-activated protein kinase kinase 2-like [K04369; EC 2.7.12.2]
- 109897850: dual specificity mitogen-activated protein kinase kinase 2-like [K04369; EC 2.7.12.2]
- map2k2a (109902503): dual specificity mitogen-activated protein kinase kinase 2 isoform X1 [K04369; EC 2.7.12.2]
- 109881705: mitogen-activated protein kinase 1 isoform X1 [K04371; EC 2.7.11.24]
- 109882760: mitogen-activated protein kinase 1-like isoform X1 [K04371; EC 2.7.11.24]
- 109893105: mitogen-activated protein kinase 1-like [K04371; EC 2.7.11.24]
- 109898211: mitogen-activated protein kinase 1 [K04371; EC 2.7.11.24]
- 109879520: proto-oncogene c-Fos [K04379]
- 109879526: proto-oncogene c-Fos [K04379]
- 109880621: proto-oncogene c-Fos [K04379]
- 109880626: proto-oncogene c-Fos-like [K04379]
- 109893938: proto-oncogene c-Fos [K04379]
- fosaa (109903187): proto-oncogene c-Fos isoform X1 [K04379]
- 109869907: ras-related C3 botulinum toxin substrate 1 [K04392]
- 109877280: ras-related C3 botulinum toxin substrate 1 isoform X1 [K04392]
- 109900051: ras-related C3 botulinum toxin substrate 1 [K04392]
- 109866944: caspase-8-like [K04398; EC 3.4.22.61]
- 109870629: caspase-8 isoform X3 [K04398; EC 3.4.22.61]
- 109872356: caspase-8-like [K04398; EC 3.4.22.61]
- casp8 (109872357): caspase-8 [K04398; EC 3.4.22.61]
- 109880007: caspase-8 isoform X2 [K04398; EC 3.4.22.61]
- 109884754: TGF-beta-activated kinase 1 and MAP3K7-binding protein 1-like [K04403]
- 109885531: TGF-beta-activated kinase 1 and MAP3K7-binding protein 1 [K04403]
- tab2 (109866705): TAK1-binding protein 2 [K04404]
- 109900675: TAK1-binding protein 2 [K04404]
- 109899545: mitogen-activated protein kinase kinase kinase 8 [K04415; EC 2.7.11.25]
- map3k8 (109908729): mitogen-activated protein kinase kinase kinase 8-like [K04415; EC 2.7.11.25]
- map3k7 (109866124): mitogen-activated protein kinase kinase kinase 7 isoform X1 [K04427; EC 2.7.11.25]
- 109894616: mitogen-activated protein kinase kinase kinase 7-like [K04427; EC 2.7.11.25]
- 109900657: mitogen-activated protein kinase kinase kinase 7 isoform X1 [K04427; EC 2.7.11.25]
- 109903913: mitogen-activated protein kinase kinase kinase 7 [K04427; EC 2.7.11.25]
- 109865234: dual specificity mitogen-activated protein kinase kinase 4-like [K04430; EC 2.7.12.2]
- map2k4b (109870111): dual specificity mitogen-activated protein kinase kinase 4 isoform X1 [K04430; EC 2.7.12.2]
- map2k4 (109879644): dual specificity mitogen-activated protein kinase kinase 4 isoform X1 [K04430; EC 2.7.12.2]
- 109898690: dual specificity mitogen-activated protein kinase kinase 4-like isoform X2 [K04430; EC 2.7.12.2]
- 109865775: dual specificity mitogen-activated protein kinase kinase 7-like isoform X1 [K04431; EC 2.7.12.2]
- 109888878: dual specificity mitogen-activated protein kinase kinase 7-like isoform X1 [K04431; EC 2.7.12.2]
- 109870395: dual specificity mitogen-activated protein kinase kinase 6 [K04433; EC 2.7.12.2]
- 109876913: dual specificity mitogen-activated protein kinase kinase 6-like [K04433; EC 2.7.12.2]
- map2k6 (109899929): dual specificity mitogen-activated protein kinase kinase 6 isoform X1 [K04433; EC 2.7.12.2]
- 109864614: mitogen-activated protein kinase 9 isoform X1 [K04440; EC 2.7.11.24]
- 109865387: mitogen-activated protein kinase 8-like isoform X1 [K04440; EC 2.7.11.24]
- 109870023: mitogen-activated protein kinase 8 isoform X1 [K04440; EC 2.7.11.24]
- 109877945: mitogen-activated protein kinase 10 isoform X1 [K04440; EC 2.7.11.24]
- 109878717: mitogen-activated protein kinase 9 [K04440; EC 2.7.11.24]
- 109889737: mitogen-activated protein kinase 8-like isoform X1 [K04440; EC 2.7.11.24]
- mapk10 (109892306): mitogen-activated protein kinase 10-like isoform X10 [K04440; EC 2.7.11.24]
- 109899560: mitogen-activated protein kinase 8 isoform X2 [K04440; EC 2.7.11.24]
- 109867732: mitogen-activated protein kinase 12 [K04441; EC 2.7.11.24]
- 109869005: mitogen-activated protein kinase 14A isoform X1 [K04441; EC 2.7.11.24]
- 109869370: mitogen-activated protein kinase 12 [K04441; EC 2.7.11.24]
- mapk12a (109889535): mitogen-activated protein kinase 12-like [K04441; EC 2.7.11.24]
- 109890804: mitogen-activated protein kinase 14A-like isoform X3 [K04441; EC 2.7.11.24]
- 109896382: mitogen-activated protein kinase 12-like isoform X1 [K04441; EC 2.7.11.24]
- 109896695: mitogen-activated protein kinase 11 isoform X2 [K04441; EC 2.7.11.24]
- 109899655: mitogen-activated protein kinase 14A [K04441; EC 2.7.11.24]
- mapk13 (109907905): mitogen-activated protein kinase 13 [K04441; EC 2.7.11.24]
- 109908345: mitogen-activated protein kinase 14A isoform X1 [K04441; EC 2.7.11.24]
- 109908353: mitogen-activated protein kinase 14A-like [K04441; EC 2.7.11.24]
- 109910316: mitogen-activated protein kinase 12 isoform X1 [K04441; EC 2.7.11.24]
- 109910317: mitogen-activated protein kinase 11-like isoform X1 [K04441; EC 2.7.11.24]
- 109910318: mitogen-activated protein kinase 12-like [K04441; EC 2.7.11.24]
- 109865689: RAC-gamma serine/threonine-protein kinase [K04456; EC 2.7.11.1]
- 109866261: RAC-alpha serine/threonine-protein kinase isoform X1 [K04456; EC 2.7.11.1]
- akt3a (109870198): RAC-gamma serine/threonine-protein kinase [K04456; EC 2.7.11.1]
- 109872584: RAC-beta serine/threonine-protein kinase [K04456; EC 2.7.11.1]
- 109876052: RAC-beta serine/threonine-protein kinase [K04456; EC 2.7.11.1]
- 109878741: RAC-beta serine/threonine-protein kinase [K04456; EC 2.7.11.1]
- 109889623: RAC-gamma serine/threonine-protein kinase-like [K04456; EC 2.7.11.1]
- 109894542: RAC-alpha serine/threonine-protein kinase [K04456; EC 2.7.11.1]
- 109900814: RAC-alpha serine/threonine-protein kinase isoform X1 [K04456; EC 2.7.11.1]
- 109903998: RAC-alpha serine/threonine-protein kinase isoform X1 [K04456; EC 2.7.11.1]
- akt2 (109905880): RAC-beta serine/threonine-protein kinase [K04456; EC 2.7.11.1]
- 109865430: inhibitor of nuclear factor kappa-B kinase subunit alpha-like isoform X1 [K04467; EC 2.7.11.10]
- 109865571: inhibitor of nuclear factor kappa-B kinase subunit alpha isoform X1 [K04467; EC 2.7.11.10]
- 109869960: inhibitor of nuclear factor kappa-B kinase subunit alpha [K04467; EC 2.7.11.10]
- 109883834: interleukin-1 beta [K04519]
- myd88 (109881912): myeloid differentiation primary response protein MyD88 [K04729]
- irak1 (109869102): interleukin-1 receptor-associated kinase 1 isoform X1 [K04730; EC 2.7.11.1]
- irak4 (109867657): interleukin-1 receptor-associated kinase 4 [K04733; EC 2.7.11.1]
- 109866279: NF-kappa-B inhibitor alpha-like [K04734]
- 109894366: NF-kappa-B inhibitor alpha-like [K04734]
- 109900591: NF-kappa-B inhibitor alpha [K04734]
- 109904205: NF-kappa-B inhibitor alpha-like isoform X2 [K04734]
- 109897090: putative transcription factor p65 homolog isoform X1 [K04735]
- crfb2 (109871063): interferon receptor 2 [K05131]
- tlr1 (109864698): toll-like receptor 6 [K05398]
- 109869309: lipopolysaccharide-binding protein [K05399]
- tlr3 (109901133): toll-like receptor 3 [K05401]
- tirap (109905799): toll-interleukin 1 receptor (TIR) domain-containing adaptor protein [K05403]
- tlr9 (109868967): toll-like receptor 7 [K05404]
- tlr7 (109870899): toll-like receptor 7 [K05404]
- 109880070: interleukin-6 isoform X1 [K05405]
- il6 (109908688): LOW QUALITY PROTEIN: interleukin-6 [K05405]
- 109886895: serine/threonine-protein kinase TBK1-like [K05410; EC 2.7.11.10]
- 116371233: serine/threonine-protein kinase TBK1-like [K05410; EC 2.7.11.10]
- irf3 (109865630): interferon regulatory factor 3-like isoform X1 [K05411]
- 109865544: interferon a3 isoform X2 [K05414]
- 109892216: interferon a3-like [K05414]
- 109892217: interferon a3-like [K05414]
- 109893215: interferon a3-like [K05414]
- 109893223: interferon a3-like [K05414]
- 109897265: interferon a3-like [K05414]
- 109897568: interferon alpha-3-like [K05414]
- 109897571: interferon a3-like isoform X1 [K05414]
- 116374324: interferon a3-like [K05414]
- 116375741: interferon beta-like [K05414]
- 116375745: interferon beta-like [K05414]
- cxcl-c13b (109889728): uncharacterized protein LOC109889728 [K05416]
- 109896435: permeability factor 2-like [K05416]
- ticam1 (109897786): toll-like receptor adapter molecule 1 [K05842]
- ikbkb (109896029): inhibitor of nuclear factor kappa-B kinase subunit beta [K07209; EC 2.7.11.10]
- ikbkg (109881207): NF-kappa-B essential modulator isoform X1 [K07210]
- 109885021: LOW QUALITY PROTEIN: NF-kappa-B essential modulator-like [K07210]
- 109891510: inhibitor of nuclear factor kappa-B kinase subunit epsilon-like [K07211; EC 2.7.11.10]
- ikbke (109898280): inhibitor of nuclear factor kappa-B kinase subunit epsilon isoform X1 [K07211; EC 2.7.11.10]
- irf7 (109867501): interferon regulatory factor 8 isoform X2 [K09447]
- 109889483: interferon regulatory factor 7 [K09447]
- 109893517: interleukin-8-like [K10030]
- 109906806: interleukin-8-like [K10030]
- tlr2 (109882984): toll-like receptor 2 isoform X1 [K10159]
- 109901726: toll-like receptor 2 type-2 [K10159]
- 109903645: toll-like receptor 2 type-2 [K10159]
- tlr5 (109900807): toll-like receptor 5 [K10168]
- 109908346: toll-like receptor 5 [K10168]
- tlr8b (109868596): toll-like receptor 8 [K10170]
- tmsb4x (109870795): thymosin beta-4 isoform X1 [K10170]
- 109870891: toll-like receptor 8 [K10170]
- 109874182: toll-like receptor 8 [K10170]
- 109875139: tyrosine-protein kinase JAK1 [K11217; EC 2.7.10.2]
- 109882067: tyrosine-protein kinase JAK1 isoform X1 [K11217; EC 2.7.10.2]
- 109898129: tyrosine-protein kinase JAK1-like isoform X1 [K11217; EC 2.7.10.2]
- 109902847: LOW QUALITY PROTEIN: tyrosine-protein kinase JAK1 [K11217; EC 2.7.10.2]
- 109888159: non-receptor tyrosine-protein kinase TYK2 [K11219; EC 2.7.10.2]
- 109893483: non-receptor tyrosine-protein kinase TYK2 [K11219; EC 2.7.10.2]
- 109865728: signal transducer and activator of transcription 1-alpha/beta [K11220]
- stat2 (109895769): signal transducer and activator of transcription 2 [K11221]
- 109874166: C-X-C motif chemokine 10 [K12671]
